MapMan bin: Secondary metabolism
Species: Triticum turgidum
Database: MapMan bin assignment (PLAZA 5.0)
Identifier: 9
Child terms with annotated genes: Secondary metabolism > terpenoids (217); Secondary metabolism > phenolics (116); Secondary metabolism > betaines (5)

Secondary metabolism > terpenoids (217):
TRITD1Av1G002590, TRITD1Av1G024310, TRITD1Av1G108690, TRITD1Av1G134470, TRITD1Av1G162670, TRITD1Av1G164320, TRITD1Av1G205700, TRITD1Bv1G031990, TRITD1Bv1G109250, TRITD1Bv1G128420, TRITD1Bv1G148780, TRITD1Bv1G150190, TRITD1Bv1G194390, TRITD1Bv1G207880, TRITD2Av1G001760, TRITD2Av1G005750, TRITD2Av1G005760, TRITD2Av1G005770, TRITD2Av1G005780, TRITD2Av1G005850, TRITD2Av1G008250, TRITD2Av1G011010, TRITD2Av1G038310, TRITD2Av1G038330, TRITD2Av1G038400,
TRITD2Av1G038890, TRITD2Av1G042180, TRITD2Av1G083300, TRITD2Av1G117040, TRITD2Av1G167010, TRITD2Av1G193300, TRITD2Av1G234270, TRITD2Av1G248170, TRITD2Av1G248190, TRITD2Av1G249700, TRITD2Av1G271350, TRITD2Av1G288620, TRITD2Av1G294880, TRITD2Bv1G001410, TRITD2Bv1G001900, TRITD2Bv1G002040, TRITD2Bv1G002240, TRITD2Bv1G002690, TRITD2Bv1G002700, TRITD2Bv1G006470, TRITD2Bv1G006590, TRITD2Bv1G006600, TRITD2Bv1G006640, TRITD2Bv1G006660, TRITD2Bv1G006670,
TRITD2Bv1G006690, TRITD2Bv1G007070, TRITD2Bv1G011380, TRITD2Bv1G011400, TRITD2Bv1G014090, TRITD2Bv1G014490, TRITD2Bv1G051840, TRITD2Bv1G051850, TRITD2Bv1G051940, TRITD2Bv1G052320, TRITD2Bv1G056560, TRITD2Bv1G089150, TRITD2Bv1G099850, TRITD2Bv1G139140, TRITD2Bv1G158920, TRITD2Bv1G179420, TRITD2Bv1G191320, TRITD2Bv1G196580, TRITD2Bv1G210370, TRITD2Bv1G210400, TRITD2Bv1G211580, TRITD2Bv1G226660, TRITD2Bv1G234780, TRITD2Bv1G257400, TRITD2Bv1G264320,
TRITD3Av1G002990, TRITD3Av1G004940, TRITD3Av1G023380, TRITD3Av1G024980, TRITD3Av1G037940, TRITD3Av1G170380, TRITD3Av1G172700, TRITD3Av1G193560, TRITD3Av1G205080, TRITD3Av1G234340, TRITD3Av1G243060, TRITD3Av1G279510, TRITD3Bv1G000100, TRITD3Bv1G001420, TRITD3Bv1G002190, TRITD3Bv1G005370, TRITD3Bv1G010110, TRITD3Bv1G028720, TRITD3Bv1G046620, TRITD3Bv1G052820, TRITD3Bv1G121950, TRITD3Bv1G149190, TRITD3Bv1G175950, TRITD3Bv1G185820, TRITD3Bv1G223420,
TRITD3Bv1G234440, TRITD3Bv1G234470, TRITD3Bv1G259050, TRITD3Bv1G275530, TRITD4Av1G000480, TRITD4Av1G000580, TRITD4Av1G000980, TRITD4Av1G001720, TRITD4Av1G020400, TRITD4Av1G026790, TRITD4Av1G035500, TRITD4Av1G185210, TRITD4Av1G249310, TRITD4Av1G261780, TRITD4Av1G261970, TRITD4Av1G262740, TRITD4Bv1G020500, TRITD4Bv1G134830, TRITD4Bv1G174000, TRITD4Bv1G174150, TRITD4Bv1G181720, TRITD4Bv1G196570, TRITD4Bv1G205780, TRITD5Av1G000470, TRITD5Av1G000560,
TRITD5Av1G000820, TRITD5Av1G001820, TRITD5Av1G002550, TRITD5Av1G006700, TRITD5Av1G008310, TRITD5Av1G014480, TRITD5Av1G125910, TRITD5Av1G132540, TRITD5Av1G161020, TRITD5Av1G193290, TRITD5Av1G220130, TRITD5Av1G224400, TRITD5Av1G238340, TRITD5Av1G247260, TRITD5Av1G247410, TRITD5Bv1G000390, TRITD5Bv1G000430, TRITD5Bv1G001830, TRITD5Bv1G005530, TRITD5Bv1G006680, TRITD5Bv1G006790, TRITD5Bv1G013720, TRITD5Bv1G103990, TRITD5Bv1G111550, TRITD5Bv1G152910,
TRITD5Bv1G185680, TRITD5Bv1G217810, TRITD5Bv1G224050, TRITD5Bv1G247570, TRITD6Av1G000890, TRITD6Av1G008120, TRITD6Av1G015850, TRITD6Av1G015950, TRITD6Av1G016000, TRITD6Av1G016010, TRITD6Av1G016040, TRITD6Av1G028320, TRITD6Av1G029430, TRITD6Av1G033480, TRITD6Av1G033790, TRITD6Av1G034190, TRITD6Av1G072890, TRITD6Av1G135150, TRITD6Av1G160740, TRITD6Av1G174910, TRITD6Av1G219960, TRITD6Bv1G000350, TRITD6Bv1G010040, TRITD6Bv1G013070, TRITD6Bv1G022580,
TRITD6Bv1G022590, TRITD6Bv1G022610, TRITD6Bv1G022690, TRITD6Bv1G022720, TRITD6Bv1G022730, TRITD6Bv1G022910, TRITD6Bv1G022980, TRITD6Bv1G023630, TRITD6Bv1G023650, TRITD6Bv1G041450, TRITD6Bv1G042160, TRITD6Bv1G046410, TRITD6Bv1G046580, TRITD6Bv1G046730, TRITD6Bv1G069020, TRITD6Bv1G077610, TRITD6Bv1G087060, TRITD6Bv1G128050, TRITD6Bv1G146950, TRITD6Bv1G163200, TRITD6Bv1G214070, TRITD6Bv1G220480, TRITD6Bv1G221900, TRITD6Bv1G228570, TRITD7Av1G000230,
TRITD7Av1G000490, TRITD7Av1G013490, TRITD7Av1G029100, TRITD7Av1G049340, TRITD7Av1G084970, TRITD7Av1G094340, TRITD7Av1G104050, TRITD7Av1G110760, TRITD7Av1G260930, TRITD7Av1G261110, TRITD7Av1G261130, TRITD7Av1G261150, TRITD7Bv1G059450, TRITD7Bv1G066340, TRITD7Bv1G082490, TRITD7Bv1G200640, TRITD7Bv1G231270

Secondary metabolism > phenolics (116):
Acc-1, TRITD1Av1G000270, TRITD1Av1G004400, TRITD1Av1G008040, TRITD1Av1G008070, TRITD1Av1G038670, TRITD1Av1G088550, TRITD1Av1G230000, TRITD1Bv1G007570, TRITD1Bv1G007590, TRITD1Bv1G007640, TRITD1Bv1G007760, TRITD1Bv1G010410, TRITD1Bv1G010430, TRITD1Bv1G011490, TRITD1Bv1G051070, TRITD1Bv1G084710, TRITD1Bv1G090450, TRITD1Bv1G215430, TRITD2Av1G000670, TRITD2Av1G006550, TRITD2Av1G008060, TRITD2Av1G015420, TRITD2Av1G041500, TRITD2Av1G070050,
TRITD2Av1G082170, TRITD2Av1G225510, TRITD2Av1G233390, TRITD2Av1G261300, TRITD2Av1G261390, TRITD2Av1G269090, TRITD2Bv1G001340, TRITD2Bv1G008230, TRITD2Bv1G011240, TRITD2Bv1G060730, TRITD2Bv1G079700, TRITD2Bv1G187810, TRITD2Bv1G187850, TRITD2Bv1G195400, TRITD2Bv1G224170, TRITD2Bv1G228650, TRITD2Bv1G232550, TRITD2Bv1G238280, TRITD2Bv1G245310, TRITD2Bv1G262320, TRITD2Bv1G262350, TRITD2Bv1G262360, TRITD2Bv1G262370, TRITD3Av1G000970, TRITD3Av1G007270,
TRITD3Av1G052010, TRITD3Av1G188420, TRITD3Av1G203310, TRITD3Av1G210690, TRITD3Av1G265870, TRITD3Bv1G004350, TRITD3Bv1G006700, TRITD3Bv1G056300, TRITD3Bv1G148870, TRITD3Bv1G171600, TRITD3Bv1G260100, TRITD3Bv1G270740, TRITD3Bv1G281240, TRITD4Av1G005980, TRITD4Av1G037940, TRITD4Av1G173200, TRITD4Av1G223840, TRITD4Bv1G030380, TRITD4Bv1G030490, TRITD4Bv1G132600, TRITD4Bv1G167830, TRITD4Bv1G193680, TRITD4Bv1G194550, TRITD4Bv1G200130, TRITD4Bv1G204890,
TRITD5Av1G111670, TRITD5Av1G231990, TRITD5Av1G245100, TRITD5Av1G245700, TRITD5Av1G250990, TRITD5Av1G255680, TRITD5Bv1G092530, TRITD5Bv1G225180, TRITD6Av1G007970, TRITD6Av1G056270, TRITD6Av1G076590, TRITD6Av1G141600, TRITD6Av1G141970, TRITD6Av1G169880, TRITD6Av1G198980, TRITD6Av1G220070, TRITD6Bv1G002770, TRITD6Bv1G012300, TRITD6Bv1G012320, TRITD6Bv1G083960, TRITD6Bv1G085950, TRITD6Bv1G135220, TRITD6Bv1G135340, TRITD6Bv1G155950, TRITD6Bv1G193730,
TRITD6Bv1G220570, TRITD7Av1G049010, TRITD7Av1G074410, TRITD7Av1G200100, TRITD7Av1G217440, TRITD7Av1G217460, TRITD7Av1G223010, TRITD7Av1G259330, TRITD7Bv1G022580, TRITD7Bv1G049890, TRITD7Bv1G146160, TRITD7Bv1G165930, TRITD7Bv1G165950, TRITD7Bv1G170910, TRITD7Bv1G209600, TRITD7Bv1G225460

Secondary metabolism > betaines (5):
TRITD2Av1G200340, TRITD6Av1G214200, TRITD6Bv1G212670, TRITD7Av1G228650, TRITD7Bv1G178280
